Retinol metabolism - Dreissena polymorpha (zebra mussel)
KEGG pathway dpol00830
Organism: Dreissena polymorpha (zebra mussel) (Eukaryotes > Animals > other Protostomes > Mollusks)
Projected from a reference pathway through KEGG orthologs, so not all of it need apply to this organism.
Class: Metabolism > Metabolism of cofactors and vitamins

## Reactions
beta-Carotene => Retinal. beta-Carotene + Oxygen <=> 2 Retinal (R00032, EC 1.13.11.63). Catalysed by beta-carotene 15,15'-dioxygenase: 127869100.
Retinal => Retinoate. Retinal + NAD+ + H2O <=> Retinoate + NADH + H+ (R02123, EC 1.2.1.36). Catalysed by retinal dehydrogenase: 127833487, 127833488, 127833881, 127834154, 127877599, 127879900.
Retinoate => all-trans-18-Hydroxyretinoic acid. Retinoate + [Reduced NADPH---hemoprotein reductase] + Oxygen <=> all-trans-18-Hydroxyretinoic acid + [Oxidized NADPH---hemoprotein reductase] + H2O (R08390, EC 1.14.14.1, 1.14.14.-). Catalysed by cytochrome P450 family 1 subfamily A1: 127850854; cytochrome P450 family 3 subfamily A: 127866046, 127882098, 127847180, 127868518, 127870881, 127872351, 127835578, 127855620, 127857890, 127858022, 127841943, 127841950, 127862317; long-chain fatty acid omega-monooxygenase: 127850593; cytochrome P450 family 26 subfamily A: 127833835, 127856878, 127858527, 127858631.
Retinoate => all-trans-5,6-Epoxyretinoic acid. Retinoate + NADPH + H+ + Oxygen <=> all-trans-5,6-Epoxyretinoic acid + NADP+ + H2O (R08391, EC 1.14.14.1). Catalysed by cytochrome P450 family 3 subfamily A: 127866046, 127882098, 127847180, 127868518, 127870881, 127872351, 127835578, 127855620, 127857890, 127858022, 127841943, 127841950, 127862317.
Retinoate => all-trans-4-Hydroxyretinoic acid. Retinoate + [Reduced NADPH---hemoprotein reductase] + Oxygen <=> all-trans-4-Hydroxyretinoic acid + [Oxidized NADPH---hemoprotein reductase] + H2O (R08392, EC 1.14.14.1, 1.14.14.-). Catalysed by cytochrome P450 family 1 subfamily A1: 127850854; cytochrome P450 family 3 subfamily A: 127866046, 127882098, 127847180, 127868518, 127870881, 127872351, 127835578, 127855620, 127857890, 127858022, 127841943, 127841950, 127862317; cytochrome P450 family 26 subfamily A: 127833835, 127856878, 127858527, 127858631.
11-cis-Retinol => 11-cis-Retinyl palmitate. Palmitoyl-CoA + 11-cis-Retinol <=> CoA + 11-cis-Retinyl palmitate (R08381, EC 2.3.1.76). Catalysed by diacylglycerol O-acyltransferase 1: 127846566.
11-cis-Retinol => 11-cis-Retinyl palmitate. Palmitoylphosphatidylcholine + 11-cis-Retinol <=> 11-cis-Retinyl palmitate + 2-Acyl-sn-glycero-3-phosphocholine (R08389, EC 2.3.1.135). Catalysed by phosphatidylcholine-retinol O-acyltransferase: 127861654.
9-cis-Retinal => 9-cis-Retinoic acid. 9-cis-Retinal + NAD+ + H2O <=> 9-cis-Retinoic acid + NADH + H+ (R08385, EC 1.2.1.36). Catalysed by retinal dehydrogenase: 127833487, 127833488, 127833881, 127834154, 127877599, 127879900.
9-cis-Retinol <=> 9-cis-Retinal. 9-cis-Retinol + NADP+ <=> 9-cis-Retinal + NADPH + H+ (R08383, EC 1.1.1.-). Catalysed by dehydrogenase/reductase SDR family member 4: 127845835, 127846509, 127846786; retinol dehydrogenase 12: 127843123, 127870887, 127870889, 127873387, 127877434, 127839408.
Retinol <=> Retinal. Retinol + NAD+ <=> Retinal + NADH + H+ (R02124, EC 1.1.1.1, 1.1.1.105). Catalysed by S-(hydroxymethyl)glutathione dehydrogenase / alcohol dehydrogenase: 127868073; retinol dehydrogenase 16: 127868752, 127871495, 127872595, 127855415, 127856415; 17beta-estradiol 17-dehydrogenase / all-trans-retinol dehydrogenase (NAD+) / 3alpha(17beta)-hydroxysteroid dehydrogenase (NAD+): 127855977; all-trans-retinol dehydrogenase (NAD+): 127847065, 127847066, 127857797.
Retinol => Retinyl ester. Acyl-CoA + Retinol <=> CoA + Retinyl ester (R02366, EC 2.3.1.76). Catalysed by diacylglycerol O-acyltransferase 1: 127846566.
Retinyl ester => Retinol. Retinyl palmitate + H2O <=> Retinol + Hexadecanoic acid (R02368, EC 3.1.1.-). Catalysed by patatin-like phospholipase domain-containing protein 4: 127834230, 127834321.
Retinol <=> Retinyl palmitate. Palmitoyl-CoA + Retinol <=> CoA + Retinyl palmitate (R02367, EC 2.3.1.76). Catalysed by diacylglycerol O-acyltransferase 1: 127846566.
Retinol => all-trans-13,14-Dihydroretinol. all-trans-13,14-Dihydroretinol + Acceptor <=> Retinol + Reduced acceptor (R07163, EC 1.3.99.23). Catalysed by all-trans-retinol 13,14-reductase: 127833576.
Retinol <=> Retinal. Retinol + NADP+ <=> Retinal + NADPH + H+ (R08379, EC 1.1.1.300). Catalysed by short-chain dehydrogenase/reductase 3: 127841458, 127842678; dehydrogenase/reductase SDR family member 4: 127845835, 127846509, 127846786; retinol dehydrogenase 12: 127843123, 127870887, 127870889, 127873387, 127877434, 127839408; retinol dehydrogenase 13: 127857643, 127861773.
Retinol => Retinyl ester. Phosphatidylcholine + Retinol <=> 2-Acyl-sn-glycero-3-phosphocholine + Retinyl ester (R08387, EC 2.3.1.135). Catalysed by phosphatidylcholine-retinol O-acyltransferase: 127861654.
